Hexose metabolism in Sporobacter termitidis DSM 10068

Class: Carbohydrate metabolism. Proteins placed by automatic annotation (unreviewed entries).

Member: aldose 1-epimerase (EC 5.1.3.3). Genes: SAMN02745823_03666 (A0A1M5ZFP1)
  alpha-D-glucose = beta-D-glucose [RHEA:10264]
